Organism: Arabidopsis thaliana
Source: PlantRegMap

Targets with a motif in open or footprinted chromatin (188):
ACS, ADF9, ADT4, ADT5, AK-HSDH I, AT1G01073, AT1G02030, AT1G04200, AT1G07760, AT1G08125, AT1G08710, AT1G10350, AT1G11230, AT1G16858, AT1G16860, AT1G17960, AT1G22065, AT1G24600, AT1G26660, AT1G28610, AT1G31935, AT1G50180, AT1G54950, AT1G66810, AT1G68360,
AT1G69890, AT1G70050, AT1G70581, AT1G72010, AT1G72240, AT1G72500, AT1G72510, AT1G72810, AT1G75150, AT1G75160, AT1G75400, AT1G76110, AT1G78790, AT1G78810, AT1G78880, AT1G78882, AT1G78890, AT1G78990, AT2G03020, AT2G03370, AT2G15580, AT2G16530, AT2G16760, AT2G20670, AT2G22880,
AT2G22942, AT2G25420, AT2G28940, AT2G32430, AT2G35290, AT2G38304, AT2G43760, AT2G45300, AT2G46550, AT2G47890, AT3G01820, AT3G01830, AT3G03150, AT3G03160, AT3G03210, AT3G05600, AT3G06200, AT3G06390, AT3G07460, AT3G07470, AT3G07480, AT3G08600, AT3G09010, AT3G09570, AT3G11165,
AT3G13226, AT3G13228, AT3G16210, AT3G16940, AT3G18950, AT3G23930, AT3G27630, AT3G44100, AT3G46110, AT3G46630, AT3G53100, AT3G61723, AT4G00695, AT4G13990, AT4G22870, AT4G33910, AT4G34215, AT4G34750, AT4G35880, AT4G38940, AT4G39530, AT5G06440, AT5G07400, AT5G08690, AT5G14150,
AT5G14160, AT5G14980, AT5G19090, AT5G19390, AT5G20130, AT5G24760, AT5G28500, AT5G41460, AT5G42560, AT5G43570, AT5G46200, AT5G46417, AT5G46420, AT5G52550, AT5G52552, AT5G53710, AT5G53920, AT5G55720, AT5G56890, AT5G58120, AT5G62210, AT5G63300, AT5G65660, AT5G66053, AT5G66560,
AT5G66580, ATP3, BBD1, BME3, CB5-E, CPN60A, CRF1, CRK10, cycp3;1, CYP705A1, CYP98A3, DGL1, DSK2, EFE, EIF4B2, EMB2279, FAD7, Fh5, FLA9, FMO GS-OX3, GSH2, IDL1, KCS10, KTI1, MEE32,
MIR405a, MTHFR1, MTK, MTM1, NF-YA6, NIA1, OASB, PCL1, PMSR2, PSK2, PTR6, PUP8, RBCS1A, RBOHA, RLK, RLP26, RUXF, SAPX, SOS4, SOS5, SPL2, STO, STZ, TAFII21, Tic20-V,
TOC120, TPR3, TSA1, UBC19, USP, VIP2, VLN1, VPS54, VRN1, VTC5, YLS5, ZDS, ZTL

Regulon: MYB39 targets
Transcription factor gene: AT4G17785
